Organism: Linum usitatissimum
Source: PlantRegMap
Method: promoter scan with the factor's binding motif, no further support

Genes with the motif in their promoter (640):
Lus10000097.g, Lus10000253.g, Lus10000315.g, Lus10000545.g, Lus10000594.g, Lus10000633.g, Lus10000796.g, Lus10000868.g, Lus10000877.g, Lus10000962.g, Lus10000965.g, Lus10001106.g, Lus10001139.g, Lus10001252.g, Lus10001271.g, Lus10001359.g, Lus10001386.g, Lus10001789.g, Lus10001813.g, Lus10001830.g, Lus10001840.g, Lus10001845.g, Lus10002151.g, Lus10002205.g, Lus10002327.g,
Lus10002423.g, Lus10002454.g, Lus10002627.g, Lus10002642.g, Lus10002654.g, Lus10002738.g, Lus10002792.g, Lus10002807.g, Lus10002981.g, Lus10003182.g, Lus10003206.g, Lus10003224.g, Lus10003246.g, Lus10003318.g, Lus10003626.g, Lus10003635.g, Lus10003663.g, Lus10003894.g, Lus10003897.g, Lus10004032.g, Lus10004137.g, Lus10004192.g, Lus10004240.g, Lus10004245.g, Lus10004280.g,
Lus10004287.g, Lus10004319.g, Lus10004521.g, Lus10004538.g, Lus10004681.g, Lus10004705.g, Lus10004815.g, Lus10004873.g, Lus10004886.g, Lus10004894.g, Lus10005009.g, Lus10005089.g, Lus10005109.g, Lus10005218.g, Lus10005301.g, Lus10005346.g, Lus10005373.g, Lus10005392.g, Lus10005494.g, Lus10005550.g, Lus10005637.g, Lus10005657.g, Lus10005658.g, Lus10005695.g, Lus10005706.g,
Lus10005750.g, Lus10005751.g, Lus10005755.g, Lus10005768.g, Lus10005801.g, Lus10005903.g, Lus10006060.g, Lus10006148.g, Lus10006172.g, Lus10006244.g, Lus10006317.g, Lus10006382.g, Lus10006383.g, Lus10006456.g, Lus10006533.g, Lus10006636.g, Lus10006727.g, Lus10006750.g, Lus10006785.g, Lus10006817.g, Lus10006857.g, Lus10006888.g, Lus10006952.g, Lus10006976.g, Lus10007059.g,
Lus10007082.g, Lus10007086.g, Lus10007122.g, Lus10007269.g, Lus10007368.g, Lus10007472.g, Lus10007604.g, Lus10007622.g, Lus10007816.g, Lus10007910.g, Lus10008040.g, Lus10008045.g, Lus10008117.g, Lus10008147.g, Lus10008309.g, Lus10008350.g, Lus10008452.g, Lus10008493.g, Lus10008589.g, Lus10008597.g, Lus10008625.g, Lus10008737.g, Lus10008832.g, Lus10008977.g, Lus10008991.g,
Lus10009003.g, Lus10009030.g, Lus10009037.g, Lus10009150.g, Lus10009458.g, Lus10009475.g, Lus10009510.g, Lus10009591.g, Lus10009683.g, Lus10009853.g, Lus10009945.g, Lus10010001.g, Lus10010022.g, Lus10010028.g, Lus10010049.g, Lus10010082.g, Lus10010087.g, Lus10010140.g, Lus10010340.g, Lus10010398.g, Lus10010513.g, Lus10010530.g, Lus10010569.g, Lus10010698.g, Lus10010916.g,
Lus10010959.g, Lus10010969.g, Lus10011067.g, Lus10011131.g, Lus10011222.g, Lus10011287.g, Lus10011290.g, Lus10011458.g, Lus10011633.g, Lus10011638.g, Lus10011651.g, Lus10011661.g, Lus10011779.g, Lus10011818.g, Lus10011832.g, Lus10011990.g, Lus10012115.g, Lus10012150.g, Lus10012194.g, Lus10012236.g, Lus10012415.g, Lus10012440.g, Lus10012489.g, Lus10012617.g, Lus10012707.g,
Lus10012767.g, Lus10012979.g, Lus10013209.g, Lus10013293.g, Lus10013366.g, Lus10013369.g, Lus10013590.g, Lus10013611.g, Lus10013626.g, Lus10013682.g, Lus10013698.g, Lus10013741.g, Lus10013772.g, Lus10013888.g, Lus10013891.g, Lus10013924.g, Lus10013936.g, Lus10013962.g, Lus10013997.g, Lus10014048.g, Lus10014077.g, Lus10014078.g, Lus10014084.g, Lus10014090.g, Lus10014100.g,
Lus10014108.g, Lus10014130.g, Lus10014218.g, Lus10014230.g, Lus10014401.g, Lus10014461.g, Lus10014464.g, Lus10014474.g, Lus10014655.g, Lus10014850.g, Lus10014878.g, Lus10014914.g, Lus10014919.g, Lus10014941.g, Lus10014942.g, Lus10014957.g, Lus10014968.g, Lus10015029.g, Lus10015071.g, Lus10015186.g, Lus10015252.g, Lus10015334.g, Lus10015473.g, Lus10015549.g, Lus10015599.g,
Lus10015643.g, Lus10015686.g, Lus10015744.g, Lus10015875.g, Lus10015965.g, Lus10015993.g, Lus10016115.g, Lus10016126.g, Lus10016180.g, Lus10016200.g, Lus10016235.g, Lus10016238.g, Lus10016270.g, Lus10016423.g, Lus10016459.g, Lus10016577.g, Lus10016579.g, Lus10016615.g, Lus10016759.g, Lus10016843.g, Lus10016887.g, Lus10016947.g, Lus10016973.g, Lus10017005.g, Lus10017087.g,
Lus10017279.g, Lus10017300.g, Lus10017312.g, Lus10017418.g, Lus10017429.g, Lus10017668.g, Lus10017907.g, Lus10017948.g, Lus10017963.g, Lus10017985.g, Lus10018005.g, Lus10018025.g, Lus10018040.g, Lus10018219.g, Lus10018261.g, Lus10018263.g, Lus10018271.g, Lus10018319.g, Lus10018434.g, Lus10018452.g, Lus10018491.g, Lus10018611.g, Lus10018641.g, Lus10018742.g, Lus10018838.g,
Lus10018977.g, Lus10018979.g, Lus10019029.g, Lus10019121.g, Lus10019172.g, Lus10019200.g, Lus10019659.g, Lus10019814.g, Lus10019837.g, Lus10019841.g, Lus10019865.g, Lus10019878.g, Lus10019991.g, Lus10020047.g, Lus10020140.g, Lus10020171.g, Lus10020199.g, Lus10020236.g, Lus10020251.g, Lus10020266.g, Lus10020335.g, Lus10020336.g, Lus10020358.g, Lus10020447.g, Lus10020480.g,
Lus10020497.g, Lus10020712.g, Lus10020790.g, Lus10020834.g, Lus10020927.g, Lus10020937.g, Lus10021025.g, Lus10021137.g, Lus10021144.g, Lus10021215.g, Lus10021262.g, Lus10021311.g, Lus10021314.g, Lus10021388.g, Lus10021494.g, Lus10021617.g, Lus10021711.g, Lus10021761.g, Lus10021803.g, Lus10021851.g, Lus10021944.g, Lus10021961.g, Lus10022045.g, Lus10022136.g, Lus10022190.g,
Lus10022258.g, Lus10022279.g, Lus10022320.g, Lus10022380.g, Lus10022472.g, Lus10022512.g, Lus10022542.g, Lus10022640.g, Lus10022792.g, Lus10022803.g, Lus10022824.g, Lus10022871.g, Lus10022964.g, Lus10022989.g, Lus10023005.g, Lus10023154.g, Lus10023162.g, Lus10023223.g, Lus10023244.g, Lus10023270.g, Lus10023318.g, Lus10023336.g, Lus10023358.g, Lus10023381.g, Lus10023579.g,
Lus10023708.g, Lus10023803.g, Lus10023847.g, Lus10023902.g, Lus10023923.g, Lus10024054.g, Lus10024230.g, Lus10024268.g, Lus10024315.g, Lus10024434.g, Lus10024440.g, Lus10024527.g, Lus10024593.g, Lus10024598.g, Lus10024609.g, Lus10024622.g, Lus10024665.g, Lus10024690.g, Lus10024877.g, Lus10024883.g, Lus10024908.g, Lus10024955.g, Lus10024975.g, Lus10024998.g, Lus10025026.g,
Lus10025041.g, Lus10025061.g, Lus10025066.g, Lus10025136.g, Lus10025177.g, Lus10025207.g, Lus10025220.g, Lus10025232.g, Lus10025242.g, Lus10025255.g, Lus10025289.g, Lus10025468.g, Lus10025561.g, Lus10025562.g, Lus10025622.g, Lus10025623.g, Lus10025965.g, Lus10026138.g, Lus10026144.g, Lus10026197.g, Lus10026264.g, Lus10026309.g, Lus10026327.g, Lus10026407.g, Lus10026810.g,
Lus10026948.g, Lus10026963.g, Lus10026974.g, Lus10027003.g, Lus10027022.g, Lus10027107.g, Lus10027207.g, Lus10027223.g, Lus10027266.g, Lus10027275.g, Lus10027276.g, Lus10027344.g, Lus10027395.g, Lus10027440.g, Lus10027458.g, Lus10027466.g, Lus10027642.g, Lus10027670.g, Lus10027702.g, Lus10027847.g, Lus10027855.g, Lus10027856.g, Lus10027878.g, Lus10028072.g, Lus10028095.g,
Lus10028109.g, Lus10028155.g, Lus10028341.g, Lus10028381.g, Lus10028384.g, Lus10028440.g, Lus10028491.g, Lus10028615.g, Lus10028750.g, Lus10028813.g, Lus10028851.g, Lus10028881.g, Lus10028916.g, Lus10029166.g, Lus10029226.g, Lus10029287.g, Lus10029308.g, Lus10029332.g, Lus10029538.g, Lus10029544.g, Lus10029590.g, Lus10029591.g, Lus10029660.g, Lus10029673.g, Lus10029701.g,
Lus10029730.g, Lus10029776.g, Lus10029843.g, Lus10029956.g, Lus10030038.g, Lus10030208.g, Lus10030380.g, Lus10030388.g, Lus10030412.g, Lus10030441.g, Lus10030638.g, Lus10030663.g, Lus10030689.g, Lus10030741.g, Lus10030778.g, Lus10030817.g, Lus10030824.g, Lus10030887.g, Lus10031015.g, Lus10031031.g, Lus10031035.g, Lus10031070.g, Lus10031281.g, Lus10031289.g, Lus10031296.g,
Lus10031388.g, Lus10031676.g, Lus10031702.g, Lus10031753.g, Lus10031859.g, Lus10031921.g, Lus10032007.g, Lus10032118.g, Lus10032147.g, Lus10032167.g, Lus10032188.g, Lus10032247.g, Lus10032393.g, Lus10032499.g, Lus10032696.g, Lus10032754.g, Lus10032765.g, Lus10032783.g, Lus10032811.g, Lus10032947.g, Lus10032988.g, Lus10033313.g, Lus10033334.g, Lus10033348.g, Lus10033388.g,
Lus10033389.g, Lus10033497.g, Lus10033619.g, Lus10033793.g, Lus10033831.g, Lus10033861.g, Lus10034012.g, Lus10034035.g, Lus10034057.g, Lus10034076.g, Lus10034330.g, Lus10034362.g, Lus10034475.g, Lus10034502.g, Lus10034544.g, Lus10034591.g, Lus10034625.g, Lus10034753.g, Lus10034843.g, Lus10034925.g, Lus10035492.g, Lus10035507.g, Lus10035547.g, Lus10035625.g, Lus10035653.g,
Lus10035667.g, Lus10035955.g, Lus10035959.g, Lus10036269.g, Lus10036291.g, Lus10036640.g, Lus10036705.g, Lus10036741.g, Lus10036866.g, Lus10036883.g, Lus10036942.g, Lus10037025.g, Lus10037155.g, Lus10037252.g, Lus10037254.g, Lus10037266.g, Lus10037294.g, Lus10037362.g, Lus10037451.g, Lus10037512.g, Lus10037638.g, Lus10037720.g, Lus10037747.g, Lus10037752.g, Lus10037804.g,
Lus10037815.g, Lus10037860.g, Lus10037970.g, Lus10038122.g, Lus10038211.g, Lus10038231.g, Lus10038325.g, Lus10038571.g, Lus10038576.g, Lus10038583.g, Lus10038592.g, Lus10038709.g, Lus10038744.g, Lus10038841.g, Lus10038913.g, Lus10038946.g, Lus10038970.g, Lus10039040.g, Lus10039065.g, Lus10039213.g, Lus10039322.g, Lus10039333.g, Lus10039343.g, Lus10039389.g, Lus10039415.g,
Lus10039432.g, Lus10039447.g, Lus10039470.g, Lus10039505.g, Lus10039554.g, Lus10039620.g, Lus10039622.g, Lus10039654.g, Lus10039695.g, Lus10039723.g, Lus10039762.g, Lus10039771.g, Lus10039781.g, Lus10039790.g, Lus10039869.g, Lus10039877.g, Lus10039903.g, Lus10039978.g, Lus10040140.g, Lus10040253.g, Lus10040409.g, Lus10040484.g, Lus10040509.g, Lus10040581.g, Lus10040648.g,
Lus10040649.g, Lus10040738.g, Lus10040785.g, Lus10040939.g, Lus10041055.g, Lus10041121.g, Lus10041122.g, Lus10041142.g, Lus10041147.g, Lus10041157.g, Lus10041159.g, Lus10041201.g, Lus10041215.g, Lus10041228.g, Lus10041251.g, Lus10041328.g, Lus10041398.g, Lus10041423.g, Lus10041454.g, Lus10041530.g, Lus10041650.g, Lus10041834.g, Lus10041953.g, Lus10042074.g, Lus10042143.g,
Lus10042155.g, Lus10042220.g, Lus10042234.g, Lus10042360.g, Lus10042478.g, Lus10042485.g, Lus10042633.g, Lus10042703.g, Lus10042920.g, Lus10042938.g, Lus10042996.g, Lus10043033.g, Lus10043099.g, Lus10043218.g, Lus10043451.g

Regulon: Lus10036730.g targets
